UDP-alpha-D-xylose biosynthesis in Formosa agariphila KMM 3901

Class: Nucleotide-sugar biosynthesis. Proteins placed by automatic annotation (unreviewed entries).

Other members. Genes: BN863_29090 (T2KQ86)
